Organism: Mus musculus (translated from human by orthology)
Evidence: text mining, prediction, high-throughput screens or automatic expansion of pathway diagrams; not curated as such by hand

Text-mined or predicted regulation:
Egf (Pro-epidermal growth factor) acts on [this gene product] [BEL-Large-Corpus; PMID 17081983]
Transcription factors without a cited paper, each regulates transcription of [this gene product]: Cebpa, Ctcf, E2f1, Egr1, Esr1, Mitf, Stat1, Tfap2c [PAZAR, DoRothEA confidence D]; Esrra [ENCODE-proximal]; Hbp1, Hnf4g, Klf5, Mbd1, Tgif2, Zhx2 [ReMap, DoRothEA confidence D]; Hnf4a [ENCODE-proximal, PAZAR, DoRothEA confidence D]; Maz [ARACNe-GTEx, ReMap, DoRothEA confidence C]
Phosphorylation at Ser591 by Egf [BEL-Large-Corpus; PMID 17081983]

Target: Trim47
Identifier: Q8C0E3
Protein name: E3 ubiquitin-protein ligase TRIM47